Organism: Aquilegia oxysepala
Source: MapMan bin assignment (PLAZA 5.0)

Genes assigned to this bin (1):
- Aqoxy7G01640

MapMan bin: Cellular respiration > oxidative phosphorylation > cytochrome c oxidase complex > accessory assembly components > component COX15
Identifier: 2.4.5.2.3
Parent bin: Cellular respiration > oxidative phosphorylation > cytochrome c oxidase complex > accessory assembly components
